XMP biosynthesis via salvage pathway in Pseudomonas asplenii

Class: Purine metabolism. Proteins placed by automatic annotation (unreviewed entries).

Sub-pathway: XMP from xanthine
Step 1 of 1: xanthine phosphoribosyltransferase (EC 2.4.2.22). Genes: xpt (PF66_05983, A0A0M9GCB3), xpt (SAMN05216598_1676, A0A1H1SER1)
  XMP + diphosphate = xanthine + 5-phospho-alpha-D-ribose 1-diphosphate [RHEA:10800]
